Carbohydrate-active enzymes of one genome, by CAZy family (locus or protein name [GenBank protein]).
Glycoside Hydrolases (GH) in 17 proteins; GlycosylTransferases (GT) in 26 proteins; Carbohydrate Esterases (CE) in 2 proteins; Carbohydrate-Binding Modules (CBM) in 3 proteins

GH1
  K9E99_00350 [UAS42293.1]
  K9E99_03110 (LacG) [UAS42808.1]
GH2
  K9E99_01245 [UAS42461.1]
GH4
  K9E99_11710 [UAS42123.1]
GH13
  K9E99_11485 (TreC) [UAS42086.1]
  K9E99_00525 [UAS43322.1]
GH20
  K9E99_00745 [UAS42365.1]
GH23
  K9E99_11985 [UAS42171.1]
GH32
  K9E99_03905 [UAS42941.1]
GH33
  K9E99_08875 [UAS43388.1]
GH35
  K9E99_00640 [UAS42344.1]
GH73
  K9E99_01465 [UAS42502.1]
  K9E99_05025 [UAS43114.1]
  K9E99_02535 [UAS42702.1]
  K9E99_08660 [UAS41585.1]
GH101
  K9E99_00615 [UAS42339.1]
GHnc
  K9E99_01715 [UAS42548.1]
GT2
  K9E99_01510 [UAS43327.1]
  K9E99_09935 (fragment) [UAS41818.1]
  K9E99_10005 [UAS41831.1]
  K9E99_01515 [UAS42511.1]
  K9E99_00765 (PgaC) [UAS42369.1]
  K9E99_08625 [UAS41579.1]
  K9E99_09940 (fragment) [UAS41819.1]
GT4
  K9E99_06600 (BshA) [UAS41204.1]
  K9E99_02210 [UAS42639.1]
  K9E99_01520 (fragment) [UAS42512.1]
  K9E99_08595 [UAS41573.1]
  K9E99_08610 [UAS41576.1]
  K9E99_00975 (GtfA) [UAS42409.1]
  K9E99_01220 [UAS42456.1]
  K9E99_01525 (fragment) [UAS42513.1]
  K9E99_01535 [UAS42515.1]
GT8
  K9E99_00980 (GtfB) [UAS42410.1]
GT26
  K9E99_10360 [UAS41897.1]
GT28
  K9E99_08830 [UAS41615.1]
  K9E99_06760 [UAS41235.1]
GT51
  K9E99_04325 (SgtB) [UAS43019.1]
  K9E99_05225 [UAS43153.1]
  K9E99_06640 [UAS41212.1]
GT119
  K9E99_03675 [UAS42908.1]
  K9E99_08300 [UAS41516.1]
GTnc
  K9E99_10050 [UAS41838.1]
CE4
  K9E99_00755 (IcaB) [UAS42367.1]
CE9
  K9E99_00665 (NagA) [UAS42349.1]
CBM50
  K9E99_06465 (EbpS) [UAS41180.1]
CBM50+CBM50
  K9E99_10215 [UAS41869.1]
CBM50+CBM50+CBM50
  K9E99_11595 [UAS42105.1]

The entry described above is Staphylococcus pseudintermedius HSP262.